One subsystem of EMBL GEMs Wolbachia endosymbiont of Drosophila simulans wNo, a genome-scale metabolic model of Wolbachia endosymbiont of Drosophila simulans wNo: 6 reactions and 3 genes.
The model file names no subsystems; reactions are grouped by the subsystem or pathway that their identifiers have in BiGG, VMH, KEGG or MetaCyc, so a group may be only a fragment of its pathway.

- Sedoheptulose 1,7-bisphosphate <=> Dihydroxyacetone phosphate + D-Erythrose 4-phosphate in the cytosol. Sedoheptulose 1,7-bisphosphate D-glyceraldehyde-3-phosphate-lyase (EC 4.1.2.13), no gene assigned.
- Glyceraldehyde 3-phosphate + Sedoheptulose 7-phosphate <=> D-Erythrose 4-phosphate + D-Fructose 6-phosphate in the cytosol. Transaldolase (EC 2.2.1.2), encoded by WP_015588342.1.
- D-Erythrose 4-phosphate + D-Xylulose 5-phosphate <=> D-Fructose 6-phosphate + Glyceraldehyde 3-phosphate in the cytosol. Transketolase (EC 2.2.1.1), no gene assigned.
- Alpha-D-Ribose 5-phosphate + D-Xylulose 5-phosphate <=> Glyceraldehyde 3-phosphate + Sedoheptulose 7-phosphate in the cytosol. Transketolase (EC 2.2.1.1), no gene assigned.
- D-Ribulose 5-phosphate <=> D-Xylulose 5-phosphate in the cytosol. Ribulose 5-phosphate 3-epimerase (EC 5.1.3.1), encoded by WP_015588071.1.
- H2O + Sedoheptulose 1,7-bisphosphate => Phosphate + Sedoheptulose 7-phosphate in the cytosol. Sedoheptulose-bisphosphatase (EC 3.1.3.37), encoded by WP_015587689.1.

Genes: WP_015588071.1, WP_015587689.1, WP_015588342.1

Subsystem: Pentose phosphate pathway